ATP-dependent chromatin remodeling - Thermothelomyces thermophilus
KEGG pathway mtm03082
Organism: Thermothelomyces thermophilus (Eukaryotes > Fungi > Ascomycetes > Sordariomycetes)
Derived from the reference map by orthology, which does not show that the pathway is active here.
Class: Genetic Information Processing > Chromosome

[Genes]
- MYCTH_2307364: chromatin-remodeling complex ATPase-like protein [K11654; EC 5.6.2.-]
- MYCTH_79137: hypothetical protein [K10752]
- MYCTH_2300299: hypothetical protein [K11643; EC 5.6.2.-]
- MYCTH_76403: histone deacetylase RPD3-like protein [K06067; EC 3.5.1.98]
- MYCTH_2304999: SNF5-like protein [K11648]
- MYCTH_74056: SWI/SNF complex-like protein [K11649]
- MYCTH_56853: hypothetical protein [K11650]
- MYCTH_2301841: INO80-like protein [K11665; EC 5.6.2.-]
- MYCTH_2299068: hypothetical protein [K11667]
- MYCTH_2309306: hypothetical protein [K05610; EC 3.4.19.12]
- MYCTH_2302065: hypothetical protein [K05610; EC 3.4.19.12]
- MYCTH_2145431: AAA family ATPase-like protein [K04499; EC 5.6.2.4]
- MYCTH_84848: AAA family ATPase-like protein [K11338; EC 5.6.2.3]
- MYCTH_2299064: ARP5-like protein [K11672]
- MYCTH_2304085: ARP8-like protein [K11673]
- MYCTH_79373: hypothetical protein [K11675]
- MYCTH_2311850: hypothetical protein [K11676]
- MYCTH_2304681: transcription initiation factor IIF-like protein [K03140]
- MYCTH_2304811: hypothetical protein [K11680]
- MYCTH_2295253: ARP4-like protein [K11400]
- MYCTH_2308880: hypothetical protein [K11661; EC 5.6.2.-]
- MYCTH_52576: hypothetical protein [K11324]
- MYCTH_2304400: hypothetical protein [K11341]
- MYCTH_2303811: hypothetical protein [K11664]
- MYCTH_112137: histone H2A-like protein [K11251]
- MYCTH_112700: histone H2A like protein [K11251]
- MYCTH_2307238: hypothetical protein [K11662]
- MYCTH_2136876: hypothetical protein [K11663]
- MYCTH_79327: hypothetical protein [K08874]
- MYCTH_117206: hypothetical protein [K11339]
- MYCTH_2302091: EPL1-like protein [K11322]
- MYCTH_2294249: hypothetical protein [K11344]
- MYCTH_85756: histone acetyltransferase ESA1-like protein [K11304; EC 2.3.1.48]
